Bacillus halotolerans OM-41
===========================

Carbohydrate-active enzymes of this genome, by CAZy family (locus or protein name [GenBank protein]).
Taxonomy ID: 260554
Lineage: cellular organisms; Bacteria; Bacillati; Bacillota; Bacilli; Caryophanales; Bacillaceae; Bacillus; Bacillus subtilis group; Bacillus mojavensis subgroup
Glycoside Hydrolases (GH) in 51 proteins; GlycosylTransferases (GT) in 48 proteins; Polysaccharide Lyases (PL) in 7 proteins; Carbohydrate Esterases (CE) in 11 proteins; Auxiliary Activitys (AA) in 1 proteins; Carbohydrate-Binding Modules (CBM) in 24 proteins

GH1 (5): ABLL14_07130 [XBW23413.1]; ABLL14_10805 (BglH) [XBW20217.1]; ABLL14_10900 [XBW20233.1]; ABLL14_07945 [XBW23546.1]; ABLL14_06680 [XBW23344.1]
GH3 (1): ABLL14_08880 [XBW23702.1]
GH4 (4): ABLL14_05540 (GlvA) [XBW23134.1]; ABLL14_06035 (LplD) [XBW23227.1]; ABLL14_11155 (LicH) [XBW20279.1]; ABLL14_15475 (MelA) [XBW21076.1]
GH5+CBM3 (1): ABLL14_00120 [XBW22147.1]
GH11 (1): ABLL14_00390 [XBW22193.1]
GH13 (4): ABLL14_08280 [XBW23604.1]; ABLL14_00670 (AmyS) [XBW22237.1]; ABLL14_05720 (TreC) [XBW23169.1]; ABLL14_14970 [XBW20986.1]
GH13+CBM26 (1): ABLL14_08160 [XBW23585.1]
GH16 (1): ABLL14_00435 (BglS) [XBW22197.1]
GH18 (2): ABLL14_13530 [XBW20721.1]; ABLL14_02485 [XBW22585.1]
GH23 (3): ABLL14_19645 [XBW21844.1]; ABLL14_03750 [XBW22811.1]; ABLL14_20810 [XBW22058.1]
GH26 (1): ABLL14_06660 [XBW23340.1]
GH30 (1): ABLL14_00100 [XBW22144.1]
GH32 (3): ABLL14_13290 [XBW20677.1]; ABLL14_11440 (SacA) [XBW20332.1]; ABLL14_00530 [XBW22214.1]
GH32+CBM66 (1): ABLL14_17165 [XBW21395.1]
GH42 (2): ABLL14_06060 [XBW23232.1]; ABLL14_13470 [XBW24105.1]
GH43 (2): ABLL14_16220 (AbnA) [XBW21214.1]; ABLL14_10755 [XBW20208.1]
GH43+CBM6 (1): ABLL14_00095 [XBW22143.1]
GH43+CBM91 (1): ABLL14_20975 (XynB) [XBW22084.1]
GH46 (1): ABLL14_03475 (CsN) [XBW22767.1]
GH51 (2): ABLL14_16390 [XBW21248.1]; ABLL14_16265 (AbfA) [XBW21223.1]
GH53 (1): ABLL14_13475 [XBW20711.1]
GH68 (1): ABLL14_13295 (SacB) [XBW20678.1]
GH73 (2): ABLL14_15070 [XBW21005.1]; ABLL14_12625 [XBW20557.1]
GH105 (2): ABLL14_06105 (YesR) [XBW23241.1]; ABLL14_15560 [XBW24132.1]
GH126 (1): ABLL14_07480 [XBW23465.1]
GH171 (1): ABLL14_08885 [XBW23703.1]
GHnc (1): ABLL14_03085 [XBW23991.1]
GT1 (3): ABLL14_06725 [XBW23351.1]; ABLL14_03345 [XBW23994.1]; ABLL14_20670 [XBW22032.1]
GT2 (19): ABLL14_12715 [XBW20573.1]; ABLL14_02815 [XBW22649.1]; ABLL14_12670 [XBW24094.1]; ABLL14_13400 [XBW20697.1]; ABLL14_12780 [XBW20585.1]; ABLL14_05950 [XBW23211.1]; ABLL14_13390 [XBW20695.1]; ABLL14_11470 [XBW20338.1]; ABLL14_02690 [XBW22625.1]; ABLL14_12745 [XBW20579.1]; ABLL14_11505 (SpsA) [XBW20345.1]; ABLL14_05810 [XBW23185.1]; ABLL14_02955 [XBW22676.1]; ABLL14_05815 [XBW23186.1]; ABLL14_07465 [XBW23462.1]; ABLL14_20470 [XBW21997.1]; ABLL14_13375 (EpsE) [XBW20692.1]; ABLL14_12680 [XBW20567.1]; ABLL14_05340 [XBW23095.1]
GT4 (8): ABLL14_19085 (BshA) [XBW21743.1]; ABLL14_12785 [XBW24097.1]; ABLL14_13370 [XBW20691.1]; ABLL14_13380 [XBW20693.1]; ABLL14_17820 [XBW21511.1]; ABLL14_12705 (fragment) [XBW24095.1]; ABLL14_12760 [XBW20581.1]; ABLL14_12710 [XBW20572.1]
GT5 (1): ABLL14_15185 (GlgA) [XBW21021.1]
GT8 (1): ABLL14_11240 [XBW20296.1]
GT26 (1): ABLL14_12655 [XBW20563.1]
GT28 (3): ABLL14_01750 (MurG) [XBW22444.1]; ABLL14_19385 [XBW21797.1]; ABLL14_02710 [XBW22629.1]
GT35 (1): ABLL14_15190 (GlgP) [XBW21022.1]
GT51 (4): ABLL14_19155 [XBW21756.1]; ABLL14_14855 [XBW20966.1]; ABLL14_04510 [XBW22956.1]; ABLL14_11720 [XBW20385.1]
GT119 (3): ABLL14_01940 [XBW22479.1]; ABLL14_11400 (RodA) [XBW20324.1]; ABLL14_01755 (SpovE) [XBW22445.1]
GT122 (1): ABLL14_13385 (EpsG) [XBW20694.1]
GTnc (3): ABLL14_11535 [XBW20351.1]; ABLL14_05945 [XBW24021.1]; ABLL14_05955 [XBW23212.1]
PL1 (2): ABLL14_21055 [XBW22098.1]; ABLL14_05840 [XBW23191.1]
PL3 (1): ABLL14_13065 [XBW20638.1]
PL9 (1): ABLL14_12265 [XBW20489.1]
PL11 (2): ABLL14_06080 [XBW23236.1]; ABLL14_06075 [XBW23235.1]
PL26 (1): ABLL14_06055 [XBW23231.1]
CE4 (5): ABLL14_03405 [XBW22755.1]; ABLL14_04745 [XBW22998.1]; ABLL14_01005 [XBW22298.1]; ABLL14_08925 (PdaB) [XBW23710.1]; ABLL14_05640 (PdaA) [XBW23153.1]
CE7 (1): ABLL14_08085 (CaH) [XBW23571.1]
CE9 (1): ABLL14_13035 (NagA) [XBW20632.1]
CE12 (3): ABLL14_10870 [XBW20227.1]; ABLL14_06095 [XBW23239.1]; ABLL14_06065 [XBW23233.1]
CE14 (1): ABLL14_19080 (Bshb1) [XBW21742.1]
AA10 (1): ABLL14_20945 [XBW22078.1]
CBM48+GH13 (1): ABLL14_15170 (GlgB) [XBW21018.1]
CBM50 (9): ABLL14_03220 [XBW22722.1]; ABLL14_03010 [XBW22686.1]; ABLL14_18805 [XBW21691.1]; ABLL14_02490 (fragment) [XBW22586.1]; ABLL14_02495 [XBW22587.1]; ABLL14_03080 [XBW22695.1]; ABLL14_02340 [XBW23983.1]; ABLL14_16735 (SafA) [XBW21315.1]; ABLL14_16590 [XBW21287.1]
CBM50+CBM50 (1): ABLL14_20760 [XBW22049.1]
CBM50+CBM50+CBM50 (1): ABLL14_04870 [XBW23022.1]
CBM50+CBM50+CBM50+CBM50 (1): ABLL14_20675 [XBW22033.1]
CBM50+CBM50+CBM50+CBM50+CBM50 (1): ABLL14_04895 [XBW23026.1]
CBM50+CBM50+GH18 (2): ABLL14_09650 [XBW23845.1]; ABLL14_06730 [XBW23352.1]
CBM63 (1): ABLL14_21065 [XBW22099.1]
CBM68+CBM48+GH13 (1): ABLL14_15650 (PulA) [XBW21107.1]